MapMan bin: Carbohydrate metabolism > nucleotide sugar biosynthesis > UDP-D-galacturonic acid biosynthesis
Species: Magnolia biondii
Database: MapMan bin assignment (PLAZA 5.0)
Identifier: 3.13.4
Parent bin: Carbohydrate metabolism > nucleotide sugar biosynthesis
Child terms with annotated genes: Carbohydrate metabolism > nucleotide sugar biosynthesis > UDP-D-galacturonic acid biosynthesis > UDP-D-glucuronic acid 4-epimerase (5); Carbohydrate metabolism > nucleotide sugar biosynthesis > UDP-D-galacturonic acid biosynthesis > salvage biosynthesis (1)

Carbohydrate metabolism > nucleotide sugar biosynthesis > UDP-D-galacturonic acid biosynthesis > UDP-D-glucuronic acid 4-epimerase (5):
MBI04_g30226_MAGBIO MBI07_g45037_MAGBIO MBI12_g31641_MAGBIO MBI14_g41162_MAGBIO MBI15_g07479_MAGBIO

Carbohydrate metabolism > nucleotide sugar biosynthesis > UDP-D-galacturonic acid biosynthesis > salvage biosynthesis (1):
MBI16_g18209_MAGBIO
